MapMan bin: RNA processing > RNA 3'-end processing > mRNA polyadenylation > Cleavage and Polyadenylation Specificity Factor (CPSF) complex > nuclease component CPSF73-I
Species: Fragaria vesca
Database: MapMan bin assignment (PLAZA 5.0)
Identifier: 16.3.1.2.3
Parent bin: RNA processing > RNA 3'-end processing > mRNA polyadenylation > Cleavage and Polyadenylation Specificity Factor (CPSF) complex

Genes assigned to this bin (2):
- FvH4_4g07000
- FvH4_5g28770
